Vitamin B6 metabolism - Burkholderia mallei NCTC 10247
KEGG pathway bmn00750
Organism: Burkholderia mallei NCTC 10247 (Prokaryotes > Bacteria > Betaproteobacteria > Burkholderia)
The steps and any description are KEGG's general ones. This genome's genes are matched to them by orthology.
Class: Metabolism > Metabolism of cofactors and vitamins

Pyridoxal phosphate biosynthesis, erythrose-4P => pyridoxal-P (module M00124, partly present)
1. D-Erythrose 4-phosphate <=> 4-Phospho-D-erythronate. Reaction R01825. No gene is listed for this step.
2. 4-Phospho-D-erythronate <=> 2-Oxo-3-hydroxy-4-phosphobutanoate. Reaction R04210. No gene is listed for this step.
3. 2-Oxo-3-hydroxy-4-phosphobutanoate <=> O-Phospho-4-hydroxy-L-threonine. O-Phospho-4-hydroxy-L-threonine + 2-Oxoglutarate <=> 2-Oxo-3-hydroxy-4-phosphobutanoate + L-Glutamate (R05085, EC 2.6.1.52). Catalysed by phosphoserine aminotransferase: serC-1 (BMA10247_0197), serC-2 (BMA10247_1401).
4. O-Phospho-4-hydroxy-L-threonine => 2-Amino-3-oxo-4-phosphonooxybutyrate. O-Phospho-4-hydroxy-L-threonine + NAD+ <=> 2-Amino-3-oxo-4-phosphonooxybutyrate + NADH + H+ (R05681, EC 1.1.1.262). Catalysed by 4-hydroxythreonine-4-phosphate dehydrogenase: pdxA (BMA10247_2423).
5. 2-Amino-3-oxo-4-phosphonooxybutyrate => 3-Amino-2-oxopropyl phosphate. 2-Amino-3-oxo-4-phosphonooxybutyrate <=> 3-Amino-2-oxopropyl phosphate + CO2 (R07406, EC 1.1.1.262). Catalysed by 4-hydroxythreonine-4-phosphate dehydrogenase: pdxA.
6. 3-Amino-2-oxopropyl phosphate => Pyridoxine phosphate. 3-Amino-2-oxopropyl phosphate + 1-Deoxy-D-xylulose 5-phosphate <=> Pyridoxine phosphate + Orthophosphate + 2 H2O (R05838, EC 2.6.99.2). Catalysed by pyridoxine 5-phosphate synthase: pdxJ (BMA10247_1786).
7. Pyridoxine phosphate => Pyridoxal phosphate. Pyridoxine phosphate + Oxygen <=> Hydrogen peroxide + Pyridoxal phosphate (R00278, EC 1.4.3.5). Catalysed by pyridoxamine 5'-phosphate oxidase: pdxH (BMA10247_0107).

Further reactions
* O-Phospho-4-hydroxy-L-threonine => 4-Hydroxy-L-threonine. O-Phospho-4-hydroxy-L-threonine + H2O <=> 4-Hydroxy-L-threonine + Orthophosphate (R05086, EC 4.2.3.1). Catalysed by threonine synthase: thrC (BMA10247_1146).
* Pyridoxal => Pyridoxal phosphate. ATP + Pyridoxal <=> ADP + Pyridoxal phosphate (R00174, EC 2.7.1.35). Catalysed by pyridoxine kinase: pdxY (BMA10247_1745).
* Pyridoxal phosphate => Pyridoxal. Pyridoxal phosphate + H2O <=> Pyridoxal + Orthophosphate (R00173, EC 3.1.3.74). Catalysed by sugar-phosphatase / pyridoxal phosphatase: BMA10247_3106.
* Pyridoxine <=> Pyridoxal. Pyridoxine + Oxygen <=> Pyridoxal + Hydrogen peroxide (R01711, EC 1.4.3.5). Catalysed by pyridoxamine 5'-phosphate oxidase: pdxH.
* Pyridoxine => Pyridoxine phosphate. ATP + Pyridoxine <=> ADP + Pyridoxine phosphate (R01909, EC 2.7.1.35). Catalysed by pyridoxine kinase: pdxY.
* Pyridoxine phosphate => Pyridoxine. Pyridoxine + Orthophosphate <=> Pyridoxine phosphate + H2O (R01911, EC 3.1.3.74). Catalysed by sugar-phosphatase / pyridoxal phosphatase: BMA10247_3106.
* Pyridoxamine phosphate => Pyridoxal phosphate. Pyridoxamine phosphate + H2O + Oxygen <=> Pyridoxal phosphate + Ammonia + Hydrogen peroxide (R00277, EC 1.4.3.5). Catalysed by pyridoxamine 5'-phosphate oxidase: pdxH.
* Pyridoxamine <=> Pyridoxal. Pyridoxamine + H2O + Oxygen <=> Pyridoxal + Ammonia + Hydrogen peroxide (R01710, EC 1.4.3.5). Catalysed by pyridoxamine 5'-phosphate oxidase: pdxH.
* Pyridoxamine => Pyridoxamine phosphate. ATP + Pyridoxamine <=> ADP + Pyridoxamine phosphate (R02493, EC 2.7.1.35). Catalysed by pyridoxine kinase: pdxY.

Compounds on the reference map, across all species
Pyridoxal phosphate; D-Glyceraldehyde 3-phosphate; D-Ribulose 5-phosphate; Succinate semialdehyde; Pyridoxal; Glycolaldehyde; D-Erythrose 4-phosphate; Pyridoxine; Pyridoxamine; Pyridoxine phosphate; Pyridoxamine phosphate; 4-Pyridoxate; 4-Pyridoxolactone; 2-(Acetamidomethylene)succinate; 3-Hydroxy-2-methylpyridine-5-carboxylate; 4-Phospho-D-erythronate; 2-(Hydroxymethyl)-4-oxobutanoate; 3-Hydroxy-2-methylpyridine-4,5-dicarboxylate; 2-(Hydroxymethyl)-3-(acetamidomethylene)succinate; 3-Hydroxy-4-hydroxymethyl-2-methylpyridine-5-carboxylate; 2-Methyl-3-hydroxy-5-formylpyridine-4-carboxylate; Isopyridoxal; 5-Pyridoxolactone; 2-Oxo-3-hydroxy-4-phosphobutanoate; O-Phospho-4-hydroxy-L-threonine; 4-Hydroxy-L-threonine; 2-Amino-3-oxo-4-phosphonooxybutyrate; 3-Amino-2-oxopropyl phosphate
